Organism: archaeon GW2011 AR15, genome GCA_000830295.1 (Other_Archaea); 4 of 9 orthologous groups of one pathway present.

- SecY, Preprotein translocase subunit SecY (COG0201): QT06_C0001G0531 (AJF61371.1, 476 aa)
- Srp, Signal recognition particle GTPase Srp/Ffh (COG0541): QT06_C0001G1246 (AJF62065.1, 448 aa)
- FtsY, Signal recognition particle GTPase FtsY (COG0552): QT06_C0001G1093 (AJF61920.1, 439 aa)
- Oxa1, Archaeal membrane insertase Oxa1/YidC (COG1422): QT06_C0001G0663 (AJF61503.1, 264 aa)
Not found in this genome: SecA (COG0653), SecB (COG1952), SecE (COG0690), SecG (COG1314), YidC (COG0706)

Pathway or system: Sec pathway.
